Pathway: Arginine biosynthesis - Prodigiosinella aquatilis
KEGG pathway prod00220
Organism: Prodigiosinella aquatilis (Prokaryotes > Bacteria > Enterobacteria > Prodigiosinella)
Derived from the reference map by orthology, which does not show that the pathway is active here.
Class: Metabolism > Amino acid metabolism

[Ornithine biosynthesis, glutamate => ornithine (module M00028, complete in this genome)]
1. L-Glutamate => N-Acetyl-L-glutamate. Acetyl-CoA + L-Glutamate <=> CoA + N-Acetyl-L-glutamate (R00259, EC 2.3.1.1). Catalysed by amino-acid N-acetyltransferase: argA (PCO85_05880).
2. N-Acetyl-L-glutamate => N-Acetyl-L-glutamate 5-phosphate. ATP + N-Acetyl-L-glutamate <=> ADP + N-Acetyl-L-glutamate 5-phosphate (R02649, EC 2.7.2.8). Catalysed by acetylglutamate kinase: argB (PCO85_00325).
3. N-Acetyl-L-glutamate 5-phosphate => N-Acetyl-L-glutamate 5-semialdehyde. N-Acetyl-L-glutamate 5-semialdehyde + Orthophosphate + NADP+ <=> N-Acetyl-L-glutamate 5-phosphate + NADPH + H+ (R03443, EC 1.2.1.38). Catalysed by N-acetyl-gamma-glutamyl-phosphate reductase: argC (PCO85_00330).
4. N-Acetyl-L-glutamate 5-semialdehyde => N-Acetylornithine. N-Acetylornithine + 2-Oxoglutarate <=> N-Acetyl-L-glutamate 5-semialdehyde + L-Glutamate (R02283, EC 2.6.1.11). Catalysed by acetylornithine/N-succinyldiaminopimelate aminotransferase: PCO85_21055.
5. N-Acetylornithine => L-Ornithine. N-Acetylornithine + H2O <=> Acetate + L-Ornithine (R00669, EC 3.5.1.16). Catalysed by acetylornithine deacetylase: argE (PCO85_00335).

[Arginine biosynthesis, ornithine => arginine (module M00844, complete in this genome)]
1. Carbamoyl phosphate + L-Ornithine => L-Citrulline. Carbamoyl phosphate + L-Ornithine <=> Orthophosphate + L-Citrulline (R01398, EC 2.1.3.3). Catalysed by ornithine carbamoyltransferase: argF (PCO85_13515), argF (PCO85_20345).
2. L-Citrulline + L-Aspartate => N-(L-Arginino)succinate. ATP + L-Citrulline + L-Aspartate <=> AMP + Diphosphate + N-(L-Arginino)succinate (R01954, EC 6.3.4.5). Catalysed by argininosuccinate synthase: argG (PCO85_00965).
3. N-(L-Arginino)succinate => L-Arginine + Fumarate. N-(L-Arginino)succinate <=> Fumarate + L-Arginine (R01086, EC 4.3.2.1). Catalysed by argininosuccinate lyase: argH (PCO85_21035), argH (PCO85_00320).

[Ornithine-ammonia cycle (module M00978, partly present)]
1. Ammonia => L-Glutamine. ATP + L-Glutamate + Ammonia <=> ADP + Orthophosphate + L-Glutamine (R00253, EC 6.3.1.2). Catalysed by glutamine synthetase: glnA (PCO85_00140).
2. L-Glutamine => Carbamoyl phosphate. 2 ATP + L-Glutamine + HCO3- + H2O <=> 2 ADP + Orthophosphate + L-Glutamate + Carbamoyl phosphate (R00575, EC 6.3.5.5). Catalysed by carbamoyl-phosphate synthase large subunit: carB (PCO85_19635); carbamoyl-phosphate synthase small subunit: carA (PCO85_19640).
3. Carbamoyl phosphate => L-Citrulline. Reaction R01398 (argF), as in step 1 of module M00844.
4. L-Citrulline => N-(L-Arginino)succinate. Reaction R01954 (argG), as in step 2 of module M00844.
5. N-(L-Arginino)succinate => L-Arginine. Reaction R01086 (argH), as in step 3 of module M00844.
6. L-Arginine => CO2 + Ammonia. Reaction R13308. No gene is listed for this step.

[Further reactions]
* N-Acetyl-L-citrulline => L-Citrulline. N-Acetyl-L-citrulline + H2O <=> Acetate + L-Citrulline (R09107, EC 3.5.1.16). Catalysed by acetylornithine deacetylase: argE.
* Ammonia <=> Carbamoyl phosphate. ATP + Ammonia + HCO3- <=> ADP + Carbamoyl phosphate + H2O (R00150, EC 2.7.2.2). Catalysed by carbamate kinase: arcC (PCO85_13520).
* L-Arginine <=> L-Citrulline. L-Arginine + H2O <=> L-Citrulline + Ammonia (R00552, EC 3.5.3.6). Catalysed by arginine deiminase: arcA (PCO85_13525).
* L-Glutamine => Ammonia. L-Glutamine + H2O <=> L-Glutamate + Ammonia (R00256, EC 6.3.5.5). Catalysed by carbamoyl-phosphate synthase large subunit: carB; carbamoyl-phosphate synthase small subunit: carA.
* Urea <=> Urea-1-carboxylate. ATP + Urea + HCO3- <=> ADP + Orthophosphate + Urea-1-carboxylate (R00774, EC 6.3.4.6). Catalysed by urea/guanidine carboxylase: uca (PCO85_00840), PCO85_08375.
* 2-Oxoglutarate => L-Glutamate. L-Alanine + 2-Oxoglutarate <=> Pyruvate + L-Glutamate (R00258, EC 2.6.1.2). Catalysed by alanine-synthesizing transaminase: PCO85_15020.
* 2-Oxoglutarate => L-Glutamate. L-Aspartate + 2-Oxoglutarate <=> Oxaloacetate + L-Glutamate (R00355, EC 2.6.1.1). Catalysed by aspartate aminotransferase: PCO85_22010; aspartate aminotransferase: PCO85_12505.

[Compounds on the reference map, across all species]
CO2; Ammonia; L-Glutamate; 2-Oxoglutarate; L-Aspartate; L-Arginine; L-Glutamine; L-Ornithine; Urea; Fumarate; Carbamoyl phosphate; L-Citrulline; N-Acetylornithine; N-Acetyl-L-glutamate; Urea-1-carboxylate; N-Acetyl-L-glutamate 5-semialdehyde; N-(L-Arginino)succinate; N-Acetyl-L-glutamate 5-phosphate; N-Acetyl-L-citrulline; LysW-L-glutamate; LysW-L-glutamyl 5-phosphate; LysW-L-glutamate 5-semialdehyde; LysW-L-ornithine

[Modules complete in this genome]
* Ornithine biosynthesis, glutamate => ornithine (M00028)
* Arginine biosynthesis, ornithine => arginine (M00844)

[Related pathways]
* Citrate cycle (TCA cycle); Pyrimidine metabolism; Alanine, aspartate and glutamate metabolism; Arginine and proline metabolism; D-Amino acid metabolism; Nitrogen metabolism
